One subsystem of EMBL GEMs Bacillus manliponensis JCM 15802, a genome-scale metabolic model of Bacillus manliponensis JCM 15802: 18 reactions and 19 genes.
The model file names no subsystems; reactions are grouped by the subsystem or pathway that their identifiers have in BiGG, VMH, KEGG or MetaCyc, so a group may be only a fragment of its pathway.

1. Aspartate carbamoyltransferase, EC 2.1.3.2
   L-Aspartate + Carbamoyl phosphate => N-Carbamoyl-L-aspartate + H+ + Phosphate  (cytosol)
   Genes: WP_034635767.1

2. Dihydroorotase, EC 3.5.2.3
   (S)-Dihydroorotate + H2O <=> N-Carbamoyl-L-aspartate + H+  (cytosol)
   Genes: WP_034635766.1

3. CTP synthase (glutamine), EC 6.3.4.2
   ATP + L-Glutamine + H2O + UTP => ADP + CTP + L-Glutamate + 2 H+ + Phosphate  (cytosol)
   Genes: WP_034635429.1

4. Dihydoorotic acid dehydrogenase  irreversible, EC 1.3.99.11
   (S)-Dihydroorotate + O2 => Hydrogen peroxide + Orotate  (cytosol)
   Genes: WP_034635762.1 and WP_034635763.1

5. Orotate phosphoribosyltransferase, EC 2.4.2.10
   Orotidine 5'-phosphate + Diphosphate <=> Orotate + 5-Phospho-alpha-D-ribose 1-diphosphate  (cytosol)
   Genes: WP_034635760.1

6. Glutamine phosphoribosyldiphosphate amidotransferase, EC 2.4.2.14
   L-Glutamine + H2O + 5-Phospho-alpha-D-ribose 1-diphosphate => L-Glutamate + Diphosphate + 5-Phospho-beta-D-ribosylamine  (cytosol)
   Genes: WP_034638988.1

7. Phosphoribosylglycinamide synthase, EC 6.3.4.13
   ATP + Glycine + 5-Phospho-beta-D-ribosylamine <=> ADP + N1-(5-Phospho-D-ribosyl)glycinamide + H+ + Phosphate  (cytosol)
   Genes: WP_034638992.1

8. Phosphoribosylglycinamide formyltransferase, EC 2.1.2.2
   10-Formyltetrahydrofolate + N1-(5-Phospho-D-ribosyl)glycinamide <=> N2-Formyl-N1-(5-phospho-D-ribosyl)glycinamide + H+ + 5,6,7,8-Tetrahydrofolate  (cytosol)
   Genes: WP_034638990.1

9. Phosphoribosylaminoimidazolecarboxamide formyltransferase, EC 2.1.2.3
   10-Formyltetrahydrofolate + 5-Amino-1-(5-Phospho-D-ribosyl)imidazole-4-carboxamide <=> 5-Formamido-1-(5-phospho-D-ribosyl)imidazole-4-carboxamide + 5,6,7,8-Tetrahydrofolate  (cytosol)
   Genes: WP_034638991.1

10. Orotidine-5'-phosphate decarboxylase, EC 4.1.1.23
   H+ + Orotidine 5'-phosphate => CO2 + UMP  (cytosol)
   Genes: WP_034635761.1

11. Phosphoribosylaminoimidazolesuccinocarboxamide synthase, EC 6.3.2.6
   5-amino-1-(5-phospho-D-ribosyl)imidazole-4-carboxylate + L-Aspartate + ATP => (S)-2-[5-Amino-1-(5-phospho-D-ribosyl)imidazole-4-carboxamido]succinate + ADP + H+ + Phosphate  (cytosol)
   Genes: WP_034638980.1

12. Adenylosuccinate lyase, EC 4.3.2.2
   (S)-2-[5-Amino-1-(5-phospho-D-ribosyl)imidazole-4-carboxamido]succinate <=> 5-Amino-1-(5-Phospho-D-ribosyl)imidazole-4-carboxamide + Fumarate  (cytosol)
   Genes: WP_034638978.1

13. Adenylsuccinate lyase, EC 4.3.2.2
   N6-(1,2-Dicarboxyethyl)-AMP <=> AMP + Fumarate  (cytosol)
   Genes: WP_034638978.1

14. Adenylosuccinate synthase, EC 6.3.4.4
   L-Aspartate + GTP + IMP => N6-(1,2-Dicarboxyethyl)-AMP + GDP + 2 H+ + Phosphate  (cytosol)
   Genes: WP_034643207.1

15. Guanylate kinase  GMPdATP, EC 2.7.4.8
   DATP + GMP <=> DADP + GDP  (cytosol)
   Genes: WP_034635749.1

16. GMP reductase, EC 1.7.1.7
   GMP + 2 H+ + NADPH => IMP + NADP+ + Ammonium  (cytosol)
   Genes: WP_034643228.1

17. IMP dehydrogenase, EC 1.1.1.205
   H2O + IMP + NAD+ => H+ + NADH + Xanthosine 5'-phosphate  (cytosol)
   Genes: WP_034639239.1 or WP_034644275.1

18. GMP synthase, EC 6.3.5.2
   ATP + L-Glutamine + H2O + Xanthosine 5'-phosphate => AMP + L-Glutamate + GMP + 2 H+ + Diphosphate  (cytosol)
   Genes: WP_034643340.1

Subsystem: Purine and Pyrimidine Biosynthesis